2-deoxy-D-ribose 1-phosphate degradation in Salinibacillus xinjiangensis

Class: Carbohydrate degradation. Proteins placed by automatic annotation (unreviewed entries).

Sub-pathway: D-glyceraldehyde 3-phosphate and acetaldehyde from 2-deoxy-alpha-D-ribose 1-phosphate
Step 2 of 2: deoxyribose-phosphate aldolase (EC 4.1.2.4). Genes: deoC (GH754_09905, A0A6G1X6T6)
  2-deoxy-D-ribose 5-phosphate = D-glyceraldehyde 3-phosphate + acetaldehyde [RHEA:12821]
